Urate degradation in Stappia albiluteola

Class: Purine metabolism. Proteins placed by automatic annotation (unreviewed entries).

Sub-pathway: (S)-allantoin from urate
Step 3 of 3: 2-oxo-4-hydroxy-4-carboxy-5-ureidoimidazoline decarboxylase (EC 4.1.1.97). Genes: uraD (H2509_06480, A0A839ACX0)
  5-hydroxy-2-oxo-4-ureido-2,5-dihydro-1H-imidazole-5-carboxylate + H(+) = (S)-allantoin + CO2 [RHEA:26301]
